Organism: Vanilla planifolia
Source: MapMan bin assignment (PLAZA 5.0)

Genes assigned to this bin (1):
- HPP92_013446

MapMan bin: RNA processing > organelle machinery > RNA modification > C-to-U RNA editing > PPR-type RNA editing factor activities > RNA editing factor (MEF13)
Identifier: 16.11.3.3.4.11
Parent bin: RNA processing > organelle machinery > RNA modification > C-to-U RNA editing > PPR-type RNA editing factor activities
